A KEGG organism pathway
Organism: Sulfuracidifex tepidarius (Prokaryotes > Archaea > Thermoproteota > Sulfuracidifex)
The steps and any description are KEGG's general ones. This genome's genes are matched to them by orthology.

Reaction sequence 1:
1. Phosphoenolpyruvate + CO2 => Oxaloacetate. Orthophosphate + Oxaloacetate <=> H2O + Phosphoenolpyruvate + CO2 (R00345, EC 4.1.1.31). Catalysed by phosphoenolpyruvate carboxylase: IC006_2688.
2. Oxaloacetate <=> (S)-Malate. (S)-Malate + NAD+ <=> Oxaloacetate + NADH + H+ (R00342, EC 1.1.1.37). Catalysed by malate dehydrogenase: IC006_2262.

Further reactions:
Pyruvate <=> Acetyl-CoA. 2 Reduced ferredoxin + Acetyl-CoA + CO2 + 2 H+ <=> 2 Oxidized ferredoxin + Pyruvate + CoA (R01196, EC 1.2.7.11). Catalysed by 2-oxoglutarate/2-oxoacid ferredoxin oxidoreductase subunit alpha: IC006_2010; 2-oxoglutarate/2-oxoacid ferredoxin oxidoreductase subunit beta: IC006_2009.
Enzyme N6-(dihydrolipoyl)lysine <=> Enzyme N6-(lipoyl)lysine. Enzyme N6-(dihydrolipoyl)lysine + NAD+ <=> Enzyme N6-(lipoyl)lysine + NADH + H+ (R07618, EC 1.8.1.4). Catalysed by dihydrolipoyl dehydrogenase: IC006_0783, IC006_1342, IC006_2104, IC006_2814.
Pyruvate <=> Phosphoenolpyruvate. ATP + Pyruvate + H2O <=> AMP + Phosphoenolpyruvate + Orthophosphate (R00199, EC 2.7.9.2). Catalysed by pyruvate, water dikinase: IC006_1118.
Phosphoenolpyruvate => Pyruvate. ATP + Pyruvate <=> ADP + Phosphoenolpyruvate (R00200, EC 2.7.1.40). Catalysed by pyruvate kinase: IC006_1442.
Acetyl phosphate => Acetate. Acetyl phosphate + H2O <=> Acetate + Orthophosphate (R00317, EC 3.6.1.7). Catalysed by acylphosphatase: IC006_1115.
Acetate <=> Acetyl-CoA. ATP + Acetate + CoA <=> ADP + Acetyl-CoA + Orthophosphate (R00229, EC 6.2.1.13). Catalysed by acetate---CoA ligase (ADP-forming): IC006_1654.
Acetate <=> Acetyl adenylate. ATP + Acetate <=> Diphosphate + Acetyl adenylate (R00316, EC 6.2.1.1). Catalysed by acetyl-CoA synthetase: IC006_2030.
Acetyl adenylate <=> Acetyl-CoA. Acetyl adenylate + CoA <=> AMP + Acetyl-CoA (R00236, EC 6.2.1.1). Catalysed by acetyl-CoA synthetase: IC006_2030.
Acetyl-CoA => Acetoacetyl-CoA. 2 Acetyl-CoA <=> CoA + Acetoacetyl-CoA (R00238, EC 2.3.1.9). Catalysed by acetyl-CoA C-acetyltransferase: IC006_1051, IC006_2758.
(S)-Malate <=> Pyruvate. (S)-Malate + NAD+ <=> Pyruvate + CO2 + NADH + H+ (R00214, EC 1.1.1.38). Catalysed by malate dehydrogenase (oxaloacetate-decarboxylating): IC006_1827.
Acetyl-CoA => alpha-Isopropylmalate. alpha-Isopropylmalate + CoA <=> Acetyl-CoA + 3-Methyl-2-oxobutanoic acid + H2O (R01213, EC 2.3.3.13). Catalysed by 2-isopropylmalate synthase: IC006_1191, IC006_1919, IC006_2584.
Phosphoenolpyruvate => Pyruvate. Nucleoside triphosphate + Pyruvate <=> NDP + Phosphoenolpyruvate (R02320, EC 2.7.1.40). Catalysed by pyruvate kinase: IC006_1442.
(S)-Malate <=> Fumarate. (S)-Malate <=> Fumarate + H2O (R01082, EC 4.2.1.2). Catalysed by fumarate hydratase, class II: IC006_0228.
(R)-S-Lactoylglutathione => (R)-Lactate. (R)-S-Lactoylglutathione + H2O <=> Glutathione + (R)-Lactate (R01736, EC 3.1.2.6). Catalysed by hydroxyacylglutathione hydrolase: IC006_2136.

Compounds on the reference map, across all species:
Pyruvate; Acetyl-CoA; Acetate; Oxaloacetate; Succinate; Formate; Thiamin diphosphate; Phosphoenolpyruvate; Malonyl-CoA; Acetaldehyde; Fumarate; (S)-Malate; (S)-Lactate; Acetyl phosphate; (R)-Lactate; Acetoacetyl-CoA; (S)-Lactaldehyde; Ethanol; Methylglyoxal; (R)-Lactaldehyde; (R)-2-Hydroxybutane-1,2,4-tricarboxylate; (R)-2-Ethylmalate; alpha-Isopropylmalate; Acetylenedicarboxylate; (R)-S-Lactoylglutathione; 2-Hydroxyethylenedicarboxylate; 2-(alpha-Hydroxyethyl)thiamine diphosphate; Acetyl adenylate; 2-Propylmalate; Enzyme N6-(lipoyl)lysine; Enzyme N6-(dihydrolipoyl)lysine; [Dihydrolipoyllysine-residue acetyltransferase] S-acetyldihydrolipoyllysine

This pathway is Pyruvate metabolism - Sulfuracidifex tepidarius.
KEGG pathway step00620
Class: Metabolism > Carbohydrate metabolism

Modules complete in this genome:
CAM (Crassulacean acid metabolism), dark (M00168)

Related pathways:
Glycolysis / Gluconeogenesis; Citrate cycle (TCA cycle); Fatty acid biosynthesis; Alanine, aspartate and glutamate metabolism; Glycine, serine and threonine metabolism; Valine, leucine and isoleucine biosynthesis; Lysine biosynthesis; Glyoxylate and dicarboxylate metabolism; Propanoate metabolism; Butanoate metabolism; Nicotinate and nicotinamide metabolism
